Organism: Cucumis sativus L.
Source: MapMan bin assignment (PLAZA 5.0)

Small (9):
CsaV3_1G001690, CsaV3_1G045750, CsaV3_2G002140, CsaV3_2G016070, CsaV3_2G024270, CsaV3_2G034580, CsaV3_3G000660, CsaV3_3G010650, CsaV3_6G050550

Protein (6):
CsaV3_3G037380, CsaV3_3G007720, CsaV3_7G028340, CsaV3_1G043470, CsaV3_2G030400, CsaV3_6G038360

RopGEF guanine nucleotide exchange factor activities (11):
CsaV3_4G007580, CsaV3_6G012690, CsaV3_4G025620, CsaV3_4G037890, CsaV3_3G034450, CsaV3_3G025010, CsaV3_6G000550, CsaV3_7G033400, CsaV3_6G001490, CsaV3_7G022910, CsaV3_2G002200

Guanine nucleotide dissociation inhibitor (5):
CsaV3_1G017230, CsaV3_3G028170, CsaV3_4G003120, CsaV3_6G048510, CsaV3_7G002870

Effector activities (19):
CsaV3_6G007520, CsaV3_4G023350, CsaV3_3G038540, CsaV3_1G011000, CsaV3_3G011950, CsaV3_3G022080, CsaV3_1G013090, CsaV3_6G001550, CsaV3_4G024320, CsaV3_4G034880, CsaV3_7G005570, CsaV3_6G049190, CsaV3_2G026290, CsaV3_4G000510, CsaV3_3G045030, CsaV3_6G021550, CsaV3_1G044570, CsaV3_6G046140, CsaV3_3G035570

Interactive protein kinase (1):
CsaV3_6G014020

Interactive protein kinase (6):
CsaV3_1G031700, CsaV3_2G004830, CsaV3_2G008240, CsaV3_3G006920, CsaV3_4G017650, CsaV3_6G005570

MapMan bin: Multi-process regulation > Rop-GTPase regulatory system
Identifier: 27.4
Parent bin: Multi-process regulation
Child terms with annotated genes: Multi-process regulation > Rop-GTPase regulatory system > small GTPase (ROP) (9); Multi-process regulation > Rop-GTPase regulatory system > ROP-activating protein (RopGAP) (6); Multi-process regulation > Rop-GTPase regulatory system > RopGEF guanine nucleotide exchange factor activities (11); Multi-process regulation > Rop-GTPase regulatory system > guanine nucleotide dissociation inhibitor (RopGDI) (5); Multi-process regulation > Rop-GTPase regulatory system > ROP GTPase effector activities (19); Multi-process regulation > Rop-GTPase regulatory system > GTPase interactive protein kinase (NCRK) (1); Multi-process regulation > Rop-GTPase regulatory system > GTPase interactive protein kinase (RBK/RRK) (6)
